Osmoregulated periplasmic glucan (OPG) biosynthesis in Thalassococcus profundi

Class: Glycan metabolism. Proteins placed by automatic annotation (unreviewed entries).

Other members. Genes: DU478_00535 (A0A369TRY5)
